# Cytokine-cytokine receptor interaction - Emys orbicularis (European pond turtle)
KEGG pathway eob04060
Organism: Emys orbicularis (European pond turtle) (Eukaryotes > Animals > Reptiles > Testudines)
Genes are placed on KEGG's reference pathway by orthology. The organism may not use every step.
Only part of this genome's gene assignments is listed here.
Class: Environmental Information Processing > Signaling molecules and interaction

Cytokines are soluble extracellular proteins or glycoproteins that are crucial intercellular regulators and mobilizers of cells engaged in innate as well as adaptive inflammatory host defenses, cell growth, differentiation, cell death, angiogenesis, and development and repair processes aimed at the restoration of homeostasis. Cytokines are released by various cells in the body, usually in response to an activating stimulus, and they induce responses through binding to specific receptors on the cell surface of target cells. Cytokines can be grouped by structure into different families and their receptors can likewise be grouped.

## Interactions and regulation (reference wiring, genes placed by orthology)
* 135890786 [CCL4] activates 135875028 [CCR5].
* TGFB2 is linked to TGFBR1 (relation type not given).
* TGFB3 is linked to TGFBR1 and ACVRL1 (relation type not given).
* BMP2/135894253 [BMP2] activates the complex of BMPR1A + ACVR2A, BMPR1A, the complex of BMPR1A + BMPR2, the complex of ACVR2A + BMPR1B, BMPR1B and the complex of BMPR2 + BMPR1B.
* BMP4 activates the complex of BMPR1A + ACVR2A, BMPR1A, the complex of BMPR1A + BMPR2, the complex of ACVR2A + BMPR1B, BMPR1B and the complex of BMPR2 + BMPR1B.
* GDF5 activates the complex of BMPR1A + ACVR2A, BMPR1A, the complex of BMPR1A + BMPR2, the complex of ACVR2A + BMPR1B, BMPR1B and the complex of BMPR2 + BMPR1B.
* GDF2 is linked to the complex of ACVRL1 + ACVR2A and the complex of ACVRL1 + BMPR2 (relation type not given).
* INHA is linked to ACVR2A (relation type not given).
* CXCL12 activates CXCR4 and ACKR3.
* EDA activates EDAR.
* GDF10 is linked to the complex of ACVR1B + ACVR2A (relation type not given).
* GDF11 is linked to the complex of TGFBR1 + ACVR2A, TGFBR1, the complex of ACVR1B + ACVR2A and ACVR1B (relation type not given).
* INHBA is linked to the complex of ACVR1B + ACVR2A and ACVR1B (relation type not given).
* MSTN activates TGFBR1 and ACVR1B.
* BMP5 activates ACVR2A, BMPR2, the complex of BMPR1A + ACVR2A, BMPR1A, the complex of BMPR1A + BMPR2, the complex of BMPR1B + ACVR2A, BMPR1B and the complex of BMPR2 + BMPR1B.
* BMP6 activates ACVR2A, BMPR2, the complex of BMPR1A + ACVR2A, BMPR1A, the complex of BMPR1A + BMPR2, the complex of BMPR1B + ACVR2A, BMPR1B and the complex of BMPR2 + BMPR1B.
* BMP7 activates ACVR2A, BMPR2, the complex of BMPR1A + ACVR2A, BMPR1A, the complex of BMPR1A + BMPR2, the complex of BMPR1B + ACVR2A, BMPR1B and the complex of BMPR2 + BMPR1B.
* 135893751 [BMP8] activates ACVR2A, BMPR2, the complex of BMPR1A + ACVR2A, BMPR1A, the complex of BMPR1A + BMPR2, the complex of BMPR1B + ACVR2A, BMPR1B and the complex of BMPR2 + BMPR1B.
* GDF9 is linked to the complex of ACVR1B + BMPR2 (relation type not given).
* GH1 activates GHR.

## Genes
* NGF (135878001): nerve growth factor, beta [K02582]
* 135875028: C-C chemokine receptor type 5 [K04180]
* 135876853: C-C chemokine receptor type 6-like [K04181]
* 135876857: C-C chemokine receptor type 6-like [K04181]
* CCR7 (135894589): C-C chemokine receptor type 7 [K04182]
* ACKR4 (135874429): atypical chemokine receptor 4 [K04186]
* CXCR4 (135885508): C-X-C chemokine receptor type 4 [K04189]
* ACKR3 (135885907): C-X-C chemokine receptor type 7 (atypical chemokine receptor 3) [K04304]
* BMP4 (135878012): bone morphogenetic protein 4 [K04662]
* BMP5 (135875927): bone morphogenetic protein 5 [K04663]
* GDF5 (135886988): growth differentiation factor 5 [K04664]
* INHBA (135874721): inhibin beta A chain [K04667]
* ACVR2A (135885491): activin receptor type-2A [K04670; EC 2.7.11.30]
* BMPR2 (135885383): bone morphogenetic protein receptor type-2 [K04671; EC 2.7.11.30]
* BMPR1A (135880772): bone morphogenetic protein receptor type-1A [K04673; EC 2.7.11.30]
* TGFBR1 (135874519): TGF-beta receptor type-1 [K04674; EC 2.7.11.30]
* IL1RAP (135883747): interleukin 1 receptor accessory protein [K04723]
* 135885643: C-X-C chemokine receptor type 2 [K05050]
* CNTFR (135880599): ciliary neurotrophic factor receptor [K05059]
* GHR (135880247): growth hormone receptor [K05080]
* TNFRSF19 (135895400): tumor necrosis factor receptor superfamily member 19 [K05155]
* EDAR (135895575): tumor necrosis factor receptor superfamily member EDAR [K05162]
* IL6 (135873809): interleukin 6 [K05405]
* GH1 (135894504): growth hormone [K05438]
* PRL (135874210): prolactin [K05439]
* TNFSF14 (135891501): tumor necrosis factor ligand superfamily member 14 [K05477]
* EDA (135884000): ectodysplasin-A [K05480]
* BMP3 (135879515): bone morphogenetic protein 3 [K05496]
* MSTN (135885568): growth differentiation factor 8 [K05497]
* INHA (135885878): inhibin, alpha [K05500]
* GDF2 (135881838): growth differentiation factor 2 [K05503]
* CXCL12 (135881827): C-X-C motif chemokine 12 [K10031]
* CXCL14 (135882970): C-X-C motif chemokine 14 [K10033]
* 135890786: C-C motif chemokine 4 [K12964]
* TGFB2 (135875912): transforming growth factor beta-2 [K13376]
* TGFB3 (135878212): transforming growth factor beta-3 [K13377]
* ACVR1B (135892043): activin receptor type-1B [K13567; EC 2.7.11.30]
* ACVR1C (135885918): activin receptor type-1C [K13568; EC 2.7.11.30]
* BMPR1B (135878841): bone morphogenetic protein receptor type-1B [K13578; EC 2.7.11.30]
* ACVRL1 (135891818): activin receptor-like kinase 1 [K13594; EC 2.7.11.30]
* BMP6 (135873314): bone morphogenetic protein 6 [K16620]
* BMP7 (135886663): bone morphogenetic protein 7 [K16621]
* 135893751: bone morphogenetic protein 8 [K16622]
* BMP2 (135875946): bone morphogenetic protein 2 [K21283]
* 135894253: bone morphogenetic protein 2 [K21283]
* IL16 (135884632): interleukin 16 [K22628]
* GDF9 (135883107): growth differentiation factor 9 [K22673]
* GDF10 (135881745): growth differentiation factor 10 [K22674]
* GDF11 (135891763): growth differentiation factor 11 [K22679]
* RELL1 (135879494): RELT-like protein [K26541]
